Type III secretion system in Usitatibacter palustris Swamp67

Genome GCF_013003985.1 (Betaproteobacteria); 1 of 37 orthologous groups present.

- MltE, Lytic murein transglycosylase or regulatory protein (may contain LysM/invasin domain), includes type III secretion system proteins IagB/IpgF/YsaH (COG0741): DSM104440_RS08325 (WP_171161546.1, 210 aa), DSM104440_RS14065 (WP_171163692.1, 197 aa), DSM104440_RS15475 (WP_171164192.1, 642 aa)
Not found in this genome: FlgN (COG3418), LcrH (COG6021), LcrQ (COG6030), SctA (COG6009), SctB (COG6010), SctD (COG6011), SctE (COG5613), SctF (COG6012), SctG (COG3126), SctI (COG6013), SctJ (COG4669), SctK (COG6014), SctL (COG1317), SctN (COG1157), SctO (COG6015), SctP (COG6016), SctQ (COG1886), SctR (COG4790), SctS (COG4794), SctT (COG4791), SctU (COG4792), SctV (COG4789), SctW (COG6017), SycN (COG6023), TyeA (COG6024), YlqH (COG2257), YopE (COG6025), YopH (COG5599), YopM (COG4886), YopP (COG6026), YopR (COG6028), YopT (COG6029), YscB (COG6020), YscE (COG6019), YscG (COG6018), YscX (COG6022)
